L-threonine biosynthesis in Pararcticibacter amylolyticus

Class: Amino-acid biosynthesis. Proteins placed by automatic annotation (unreviewed entries).

Sub-pathway: L-threonine from L-aspartate
Step 1 of 5: aspartate kinase (EC 2.7.2.4). Genes: DDR33_22085 (A0A2U2PB57), DDR33_04260 (A0A2U2PLT6)
  L-aspartate + ATP = 4-phospho-L-aspartate + ADP [RHEA:23776]
Step 1 of 5: aspartate kinase (EC 2.7.2.4); homoserine dehydrogenase (EC 1.1.1.3). Genes: DDR33_08510 (A0A2U2PII5)
  L-aspartate + ATP = 4-phospho-L-aspartate + ADP [RHEA:23776]
  L-homoserine + NAD(+) = L-aspartate 4-semialdehyde + NADH + H(+) [RHEA:15757]
  L-homoserine + NADP(+) = L-aspartate 4-semialdehyde + NADPH + H(+) [RHEA:15761]
Step 2 of 5: aspartate-semialdehyde dehydrogenase (EC 1.2.1.11). Genes: asd (DDR33_14360, A0A2U2PF10)
  L-aspartate 4-semialdehyde + phosphate + NADP(+) = 4-phospho-L-aspartate + NADPH + H(+) [RHEA:24284]
Step 3 of 5: homoserine dehydrogenase (EC 1.1.1.3). Genes: DDR33_03710 (A0A2U2PLW7)
  L-homoserine + NADP(+) = L-aspartate 4-semialdehyde + NADPH + H(+) [RHEA:15761]
Step 4 of 5: homoserine kinase (EC 2.7.1.39). Genes: DDR33_08505 (A0A2U2PIE3)
  L-homoserine + ATP = O-phospho-L-homoserine + ADP + H(+) [RHEA:13985]
Step 5 of 5: threonine synthase (EC 4.2.3.1). Genes: DDR33_08500 (A0A2U2PHS7)
  O-phospho-L-homoserine + H2O = L-threonine + phosphate [RHEA:10840]
